Proline biosynthesis in Gudongella oleilytica W6

Genome GCF_004101785.1 (Tissierellia); 3 of 4 orthologous groups present.

- ProB, Glutamate 5-kinase (COG0263; EC 2.7.2.11): EC328_RS01810 (WP_128425216.1, 265 aa), EC328_RS10090 (WP_128426674.1, 262 aa)
  L-glutamate + ATP = L-glutamyl 5-phosphate + ADP
- ProA, Gamma-glutamyl phosphate reductase (COG0014; EC 1.2.1.41): EC328_RS10085 (WP_128426673.1, 426 aa)
  L-glutamate 5-semialdehyde + phosphate + NADP(+) = L-glutamyl 5-phosphate + NADPH + H(+)
- ProC, Pyrroline-5-carboxylate reductase (COG0345; EC 1.5.1.2): EC328_RS09995 (WP_128426658.1, 271 aa)
  (1) L-proline + NAD(+) = (S)-1-pyrroline-5-carboxylate + NADH + 2 H(+). (2) L-proline + NADP(+) = (S)-1-pyrroline-5-carboxylate + NADPH + 2 H(+)
Not found in this genome: OCDMu (COG2423)
